Organism: Homo sapiens
Evidence: text mining, prediction, high-throughput screens or automatic expansion of pathway diagrams; not curated as such by hand

Text-mined or predicted regulation:
1. Transcription factors without a cited paper, each regulates transcription of [this gene product]: CEBPA, CTCF, EGR1, FOXA1, HNF4A, STAT1 [PAZAR, DoRothEA confidence D]; TP73, ZNF766 [ReMap, DoRothEA confidence D]

Target: MAP3K7CL
Identifier: P57077
Protein name: MAP3K7 C-terminal-like protein